# Styrene degradation - Vibrio europaeus
KEGG pathway veu00643
Organism: Vibrio europaeus (Prokaryotes > Bacteria > other Gammaproteobacteria > Vibrio)
Genes are placed on KEGG's reference pathway by orthology. The organism may not use every step.
Class: Metabolism > Xenobiotics biodegradation and metabolism

[Reactions]
* Homogentisate => 4-Maleylacetoacetate. Homogentisate + Oxygen <=> 4-Maleylacetoacetate (R02519, EC 1.13.11.5). Catalysed by homogentisate 1,2-dioxygenase: IXK98_15170.
* 4-Maleylacetoacetate <=> 4-Fumarylacetoacetate (R03181, EC 5.2.1.2). Catalysed by maleylacetoacetate isomerase: maiA (IXK98_15180).
* 4-Fumarylacetoacetate => Fumarate + Acetoacetate. Acetoacetate + Fumarate <=> 4-Fumarylacetoacetate + H2O (R01364, EC 3.7.1.2). Catalysed by fumarylacetoacetate (FAA) hydrolase: IXK98_15175.
* Lactoyl-CoA => (S)-Lactate. Lactoyl-CoA + Acetate <=> (S)-Lactate + Acetyl-CoA (R05508, EC 2.8.3.1). Catalysed by propionate CoA-transferase: IXK98_02410.
